Pathway: Methane metabolism - Hymenobacter psoromatis
KEGG pathway hyp00680
Organism: Hymenobacter psoromatis (Prokaryotes > Bacteria > Bacteroidota > Hymenobacter)
The steps and any description are KEGG's general ones. This genome's genes are matched to them by orthology.
Class: Metabolism > Energy metabolism

Methane is metabolized principally by methanotrophs and methanogens in the global carbon cycle. Methanotrophs consume methane as the only source of carbon, while methanogens produce methane as a metabolic byproduct. Methylotrophs, which are microorganisms that can obtain energy for growth by oxidizing one-carbon compounds, such as methanol and methane, are situated between methanotrophs and methanogens. Methanogens can obtain energy for growth by converting a limited number of substrates to methane under anaerobic conditions. Three types of methanogenic pathways are known: CO2 to methane, methanol to methane, and acetate to methane. Methanogens use 2-mercaptoethanesulfonate (CoM; coenzyme M) as the terminal methyl carrier in methanogenesis and have four enzymes for CoM biosynthesis. Coenzyme B-Coenzyme M heterodisulfide reductase (Hdr), requiring for the final reaction steps of methanogenic pathway, is divided into two types: cytoplasmic HdrABC in most methanogens and membrane-bound HdrED in Methanosarcina species. In methanotrophs and methyltrophs methane is oxidized to form formaldehyde, which is at the diverging point for further oxidation to CO2 for energy source and assimilation for biosynthesis. There are three pathways that convert formaldehyde to C2 or C3 compounds: serine pathway, ribulose monophosphate pathway, and xylulose monophosphate pathway. The first two pathways are found in prokaryotes and the third is found in yeast. As a special case of methylotrophs, various amines can be used as carbon sources in trimethylamine metabolism.

Coenzyme M biosynthesis (module M00358, partly present):
1) Phosphoenolpyruvate => (2R)-O-Phospho-3-sulfolactate. (2R)-O-Phospho-3-sulfolactate <=> Sulfite + Phosphoenolpyruvate (R07476, EC 4.4.1.19). Catalysed by phosphosulfolactate synthase: A0257_15910.
2) (2R)-O-Phospho-3-sulfolactate => (2R)-3-Sulfolactate. (2R)-O-Phospho-3-sulfolactate + H2O <=> (2R)-3-Sulfolactate + Orthophosphate (R05789, EC 3.1.3.71). Catalysed by 2-phosphosulfolactate phosphatase: A0257_09645.
3) (2R)-3-Sulfolactate => 3-Sulfopyruvate. (2R)-3-Sulfolactate + NAD+ <=> 3-Sulfopyruvate + NADH + H+ (R07136, EC 1.1.1.337, 1.1.1.37). Catalysed by malate dehydrogenase: A0257_02130; L-2-hydroxycarboxylate dehydrogenase (NAD+): A0257_10070.
4) 3-Sulfopyruvate => Sulfoacetaldehyde. Reaction R05774. No gene is listed for this step.
5) Sulfoacetaldehyde => Coenzyme M. Reaction R09153. No gene is listed for this step.

Serine biosynthesis, glycerate-3P => serine (module M00020, partly present):
1) 3-Phospho-D-glycerate => 3-Phosphonooxypyruvate. 3-Phospho-D-glycerate + NAD+ <=> 3-Phosphonooxypyruvate + NADH + H+ (R01513, EC 1.1.1.95). Catalysed by D-3-phosphoglycerate dehydrogenase / 2-oxoglutarate reductase: A0257_05460, A0257_10200.
2) 3-Phosphonooxypyruvate => O-Phospho-L-serine. O-Phospho-L-serine + 2-Oxoglutarate <=> 3-Phosphonooxypyruvate + L-Glutamate (R04173, EC 2.6.1.52). Catalysed by phosphoserine aminotransferase: A0257_01370.
3) O-Phospho-L-serine => L-Serine. Reaction R00582. No gene is listed for this step.

Formaldehyde assimilation, xylulose monophosphate pathway (module M00344, partly present):
1) Formaldehyde => Glycerone. Reaction R01440. No gene is listed for this step.
2) Glycerone => Glycerone phosphate. Reaction R01011. No gene is listed for this step.
3) Glycerone phosphate <=> D-Fructose 1,6-bisphosphate. D-Fructose 1,6-bisphosphate <=> Glycerone phosphate + D-Glyceraldehyde 3-phosphate (R01068, EC 4.1.2.13). Catalysed by fructose-bisphosphate aldolase, class I: A0257_21750, A0257_23060; fructose-bisphosphate aldolase, class II: A0257_20865.
4) D-Fructose 1,6-bisphosphate => D-Fructose 6-phosphate. D-Fructose 1,6-bisphosphate + H2O <=> D-Fructose 6-phosphate + Orthophosphate (R00762, EC 3.1.3.11). Catalysed by fructose-1,6-bisphosphatase I: A0257_06995, A0257_02580.

Further reactions:
* Glycine => L-Serine. 5,10-Methylenetetrahydrofolate + Glycine + H2O <=> Tetrahydrofolate + L-Serine (R00945, EC 2.1.2.1). Catalysed by glycine hydroxymethyltransferase: glyA (A0257_15325).
* 2-Phospho-D-glycerate <=> Phosphoenolpyruvate. 2-Phospho-D-glycerate <=> Phosphoenolpyruvate + H2O (R00658, EC 4.2.1.11). Catalysed by enolase 1/2/3: eno (A0257_17110).
* Oxaloacetate => (S)-Malate. (S)-Malate + NAD+ <=> Oxaloacetate + NADH + H+ (R00342, EC 1.1.1.37). Catalysed by malate dehydrogenase: A0257_02130.
* Coenzyme M 7-mercaptoheptanoylthreonine-phosphate heterodisulfide => Coenzyme B + Coenzyme M. Coenzyme M 7-mercaptoheptanoylthreonine-phosphate heterodisulfide + Dihydromethanophenazine <=> Coenzyme B + Coenzyme M + Methanophenazine (R04540, EC 1.8.98.1). Catalysed by heterodisulfide reductase subunit D: A0257_12155.
* Acetate <=> Acetyl phosphate. ATP + Acetate <=> ADP + Acetyl phosphate (R00315, EC 2.7.2.1). Catalysed by acetate kinase: A0257_21740, A0257_23050.
* Acetate <=> Acetyl-CoA. ATP + Acetate + CoA <=> AMP + Diphosphate + Acetyl-CoA (R00235, EC 6.2.1.1). Catalysed by acetyl-CoA synthetase: A0257_02425.
* D-Fructose 6-phosphate => D-Fructose 1,6-bisphosphate. ATP + D-Fructose 6-phosphate <=> ADP + D-Fructose 1,6-bisphosphate (R00756, EC 2.7.1.11). Catalysed by 6-phosphofructokinase 1: A0257_00150.
* L-Serine => 5,10-Methylenetetrahydromethanopterin. L-Serine + 5,6,7,8-Tetrahydromethanopterin <=> 5,10-Methylenetetrahydromethanopterin + Glycine + H2O (R09099, EC 2.1.2.1). Catalysed by glycine hydroxymethyltransferase: glyA.
* 2-Phospho-D-glycerate <=> 3-Phospho-D-glycerate (R01518, EC 5.4.2.11, 5.4.2.12). Catalysed by 2,3-bisphosphoglycerate-dependent phosphoglycerate mutase: gpmA (A0257_03305); 2,3-bisphosphoglycerate-independent phosphoglycerate mutase: A0257_10735.

Compounds on the reference map, across all species:
CO2; Pyruvate; Acetyl-CoA; Acetate; Oxaloacetate; Glycine; Glyoxylate; Formate; L-Serine; Formaldehyde; Phosphoenolpyruvate; L-Tyrosine; D-Fructose 6-phosphate; Tetrahydrofolate; Glycerone phosphate; D-Glyceraldehyde 3-phosphate; Methanol; 5,10-Methylenetetrahydrofolate; (S)-Malate; Hydroxypyruvate; Glycerone; 3-Phospho-D-glycerate; D-Ribulose 5-phosphate; Methylamine; Acetyl phosphate; D-Xylulose 5-phosphate; CO; D-Glycerate; 2-Oxoadipate; D-Fructose 1,6-bisphosphate; Tyramine; Dimethylamine; Trimethylamine; Sulfoacetaldehyde; 2-Phospho-D-glycerate; Methanofuran; Coenzyme F420; Formylmethanofuran; O-Phospho-L-serine; S-Formylglutathione; N-Methyl-L-glutamate; Reduced coenzyme F420; Trimethylamine N-oxide; 5,6,7,8-Tetrahydromethanopterin; 5-Formyl-5,6,7,8-tetrahydromethanopterin; Methane; 3-Phosphonooxypyruvate; Coenzyme M; 2-(Methylthio)ethanesulfonate; 5,10-Methenyltetrahydromethanopterin; L-Malyl-CoA; 5,10-Methylenetetrahydromethanopterin; 5-Methyl-5,6,7,8-tetrahydromethanopterin; Coenzyme B; 5-Amino-6-(1-D-ribitylamino)uracil; Coenzyme M 7-mercaptoheptanoylthreonine-phosphate heterodisulfide; 3-Sulfopyruvate; D-arabino-Hex-3-ulose 6-phosphate; (2R)-O-Phospho-3-sulfolactate; (2R)-3-Sulfolactate; S-(Hydroxymethyl)glutathione; (R)-(Homo)2-citrate; 2-Oxopimelate; 2-Oxosuberate; 7-Oxoheptanoic acid; 7-Mercaptoheptanoic acid; 7-Mercaptoheptanoylthreonine; (-)-threo-Iso(homo)2-citrate; (R)-(Homo)3-citrate; (-)-threo-Iso(homo)3-citrate; 5-Methyl-H4SPT; Tetrahydrosarcinapterin; Coenzyme F420-3; Coenzyme F420-1; Coenzyme F420-0; 7,8-Didemethyl-8-hydroxy-5-deazariboflavin; (2S)-Lactyl-2-diphospho-5'-guanosine; (2S)-2-Phospholactate; cis-(Homo)2-aconitate; cis-(Homo)3-aconitate; gamma-Glutamyltyramine; (5-Formylfuran-3-yl)methyl phosphate; [5-(Aminomethyl)furan-3-yl]methyl phosphate; [5-(Aminomethyl)furan-3-yl]methyl diphosphate; (4-{4-[2-(gamma-L-Glutamylamino)ethyl]phenoxymethyl}furan-2-yl)methanamine; 5-Amino-5-(4-hydroxybenzyl)-6-(D-ribitylimino)-5,6-dihydrouracil; Dehydro coenzyme F420-0; Enolpyruvoyl-2-diphospho-5'-guanosine

Related pathways:
* Glycolysis / Gluconeogenesis; Pentose phosphate pathway; Glycine, serine and threonine metabolism; Lysine biosynthesis; Glyoxylate and dicarboxylate metabolism; Other carbon fixation pathways; Riboflavin metabolism; Folate biosynthesis; Nitrogen metabolism; Sulfur metabolism
